A KEGG organism pathway
Organism: Xanthomonas cerealis (Prokaryotes > Bacteria > other Gammaproteobacteria > Xanthomonas)
Derived from the reference map by orthology, which does not show that the pathway is active here.
Only part of this genome's gene assignments is listed here.

Reactions:
  L-Aspartate => 4-Phospho-L-aspartate. ATP + L-Aspartate <=> ADP + 4-Phospho-L-aspartate (R00480, EC 2.7.2.4). Catalysed by bifunctional aspartokinase / homoserine dehydrogenase 1: thrA (KHA79_08295).
  Sulfate => Adenylyl sulfate. ATP + Sulfate <=> Diphosphate + Adenylyl sulfate (R00529, EC 2.7.7.4). Catalysed by bifunctional enzyme CysN/CysC: cysN (KHA79_04345); sulfate adenylyltransferase subunit 2: cysD (KHA79_04340).

The pathway described above: Monobactam biosynthesis - Xanthomonas cerealis
KEGG pathway xcs00261
Class: Metabolism > Biosynthesis of other secondary metabolites
